A KEGG organism pathway
Organism: Tachysurus fulvidraco (yellow catfish) (Eukaryotes > Animals > Fishes > Siluriformes)
Derived from the reference map by orthology, which does not show that the pathway is active here.

Reactions:
  Malonyl-[acp] methyl ester => 3-Ketoglutaryl-[acp] methyl ester. Malonyl-[acp] methyl ester + Malonyl-[acyl-carrier protein] <=> 3-Ketoglutaryl-[acp] methyl ester + CO2 + Acyl-carrier protein (R10115, EC 2.3.1.179). Catalysed by 3-oxoacyl-[acyl-carrier-protein] synthase II: oxsm (113648069).
  Glutaryl-[acp] methyl ester => 3-Ketopimeloyl-[acp] methyl ester. Glutaryl-[acp] methyl ester + Malonyl-[acyl-carrier protein] <=> 3-Ketopimeloyl-[acp] methyl ester + CO2 + Acyl-carrier protein (R10119, EC 2.3.1.179). Catalysed by 3-oxoacyl-[acyl-carrier-protein] synthase II: oxsm.
  Biotin => Biotinyl-5'-AMP. ATP + Biotin <=> Diphosphate + Biotinyl-5'-AMP (R01074, EC 6.3.4.10, 6.3.4.11, 6.3.4.15, 6.3.4.9). Catalysed by biotin---protein ligase: hlcs (113645674).
  Biotinyl-5'-AMP => Holo-[carboxylase]. Biotinyl-5'-AMP + Apo-[carboxylase] <=> AMP + Holo-[carboxylase] (R05145, EC 6.3.4.10, 6.3.4.11, 6.3.4.15, 6.3.4.9). Catalysed by biotin---protein ligase: hlcs.
  Biocytin => L-Lysine + Biotin. Biocytin + H2O <=> Biotin + L-Lysine (R01077, EC 3.5.1.12). Catalysed by biotinidase: btd (113661654).

The pathway described above: Biotin metabolism - Tachysurus fulvidraco (yellow catfish)
KEGG pathway tfd00780
Class: Metabolism > Metabolism of cofactors and vitamins

Biotin (vitamin H or vitamin B7) is the essential cofactor of biotin-dependent carboxylases, such as pyruvate carboxylase and acetyl-CoA carboxylase. Mammals cannot synthesize biotin, while in bacteria, fungi, and plants it is synthesized from pimelate thioester through different pathways. In E. coli and many organisms, pimelate thioester is derived from malonyl-ACP. The pathway starts with the methylation to malonyl-ACP methyl ester, followed by the fatty acid chain elongation cycle to form pimeloyl-ACP methyl ester, which is then demethylated to form pimeloyl-ACP. Pimeloyl-ACP is converted to biotin through the final four steps in the biotin bicyclic ring assembly, which are conserved among biotin-producing organisms. In B. subtilis, biotin is derived from pimeloyl-ACP formed by oxidative cleavage of long-chain acyl-ACPs. Some bacteria synthesize biotin from pimeloyl-CoA derived from pimelate. Biotin is covalently attached to biotin-dependent carboxylase by biotin protein ligase, also known as holocarboxylase synthase in mammals, to form an active holocarboxylase. After degradation of the biotinylated carboxylase into biocytin, it is further degraded by biotinidase to release free biotin, which is recycled in holocarboxylase synthesis. Biotin is catabolized by beta-oxidation of the valeric acid side chain or oxidation of sulfur in the heterocyclic ring.
